Organism: Paracoccus contaminans. Proteins placed by automatic annotation (unreviewed entries).

Sub-pathway: GMP from XMP (L-Gln route)
Step 1 of 1: GMP synthase (glutamine-hydrolyzing) (EC 6.3.5.2). Genes: guaA (B0A89_10630, A0A1W6CYU7)
  XMP + L-glutamine + ATP + H2O = GMP + L-glutamate + AMP + diphosphate + 2 H(+) [RHEA:11680]

Pathway: GMP biosynthesis (purine metabolism) in Paracoccus contaminans.
